Pathway: Notch signaling pathway - Eublepharis macularius (Leopard gecko)
KEGG pathway emc04330
Organism: Eublepharis macularius (Leopard gecko) (Eukaryotes > Animals > Reptiles > Squamata)
Genes are placed on KEGG's reference pathway by orthology. The organism may not use every step.
Class: Environmental Information Processing > Signal transduction

Interactions and regulation (reference wiring, genes placed by orthology)
* RFNG/MFNG/LFNG activates and inhibits NOTCH1/NOTCH4.
* NOTCH1/NOTCH4 activates DTX4 group (DTX4, DTX3L, DTX1, DTX2, DTX3).
* NOTCH1/NOTCH4 is linked to RBPJL/RBPJ via Notch intracellular domain.
* RBPJL/RBPJ induces expression of HES1/HES4, HEY1/HEY2/HEYL and NRARP.
* RBPJL/RBPJ binds SNW1.
* DLL4/DLL3/DLL1 activates NOTCH1/NOTCH4.
* JAG1/JAG2 activates and inhibits NOTCH1/NOTCH4.
* ADAM17 activates NOTCH1/NOTCH4.
* NUMB/NUMBL inhibits NOTCH1/NOTCH4.
* ITCH inhibits NOTCH1/NOTCH4 by ubiquitination.
* The complex of APH1A/129334305 [APH1] + PSEN1/PSEN2/129336286 [PSEN2] + PSENEN + NCSTN activates NOTCH1/NOTCH4.
* The complex of EP300 group (EP300, CREBBP, KAT2B, KAT2A) + MAML2/MAML1/MAML3 activates RBPJL/RBPJ.
* DVL3/DVL2/DVL1 inhibits NOTCH1/NOTCH4.
* SPEN inhibits RBPJL/RBPJ.
* The complex of HDAC2/HDAC1 + CTBP1/CTBP2/129328105 [CTBP] inhibits RBPJL/RBPJ.
* HES1/HES4 inhibits RBPJL/RBPJ.
* The complex of HDAC2/HDAC1 + TLE3 group (TLE3, 129330235 [GRO], 129331224 [GRO], 129334262 [GRO], 129334349 [GRO]) inhibits RBPJL/RBPJ.
* The complex of HDAC2/HDAC1 + CIRSR + NCOR2 inhibits RBPJL/RBPJ.
* NRARP inhibits RBPJL/RBPJ.
* ATXN1/ATXN1L inhibits RBPJL/RBPJ.

Genes
* DVL3 (129331902): LOW QUALITY PROTEIN: segment polarity protein dishevelled homolog DVL-3 [K02353]
* DVL2 (129340364): segment polarity protein dishevelled homolog DVL-2 [K02353]
* DVL1 (129344478): segment polarity protein dishevelled homolog DVL-1 isoform X1 [K02353]
* NOTCH1 (129342680): Notch 1 [K02599]
* CTBP1 (129325455): C-terminal-binding protein 1 isoform X1 [K04496; EC 1.1.1.428]
* 129328105: C-terminal-binding protein 2 [K04496; EC 1.1.1.428]
* CTBP2 (129332555): C-terminal-binding protein 2 isoform X1 [K04496; EC 1.1.1.428]
* 129330235: transducin-like enhancer protein 1 isoform X1 [K04497]
* 129331224: transducin-like enhancer protein 2 isoform X1 [K04497]
* 129334262: transducin-like enhancer protein 1 isoform X1 [K04497]
* 129334349: transducin-like enhancer protein 4 isoform X1 [K04497]
* TLE3 (129345292): transducin-like enhancer protein 3 isoform X1 [K04497]
* EP300 (129335504): histone acetyltransferase p300 [K04498; EC 2.3.1.48]
* CREBBP (129340604): CREB-binding protein isoform X1 [K04498; EC 2.3.1.48]
* PSEN1 (129324025): presenilin-1 isoform X1 [K04505; EC 3.4.23.-]
* PSEN2 (129330706): presenilin-2 isoform X1 [K04522; EC 3.4.23.-]
* 129336286: presenilin-2-like [K04522; EC 3.4.23.-]
* ITCH (129329875): E3 ubiquitin-protein ligase Itchy homolog isoform X1 [K05632; EC 2.3.2.26]
* RFNG (129328938): beta-1,3-N-acetylglucosaminyltransferase radical fringe [K05948; EC 2.4.1.222]
* MFNG (129335987): beta-1,3-N-acetylglucosaminyltransferase manic fringe [K05948; EC 2.4.1.222]
* LFNG (129338837): beta-1,3-N-acetylglucosaminyltransferase lunatic fringe [K05948; EC 2.4.1.222]
* DLL4 (129325258): delta [K06051]
* DLL3 (129342833): delta [K06051]
* DLL1 (129344857): delta [K06051]
* JAG1 (129327067): protein jagged-1 isoform X1 [K06052]
* RBPJL (129330753): recombining binding protein suppressor of hairless [K06053]
* RBPJ (129343145): recombining binding protein suppressor of hairless [K06053]
* HES1 (129332313): transcription factor HES-1 isoform X1 [K06054]
* HES4 (129345096): transcription factor HES-4 [K06054]
* NUMB (129324056): protein numb homolog isoform X1 [K06057]
* NUMBL (129343376): numb-like protein isoform X1 [K06057]
* DTX4 (129325192): E3 ubiquitin-protein ligase DTX4 [K06058; EC 2.3.2.27]
* DTX3L (129325237): E3 ubiquitin-protein ligase DTX3L [K06058; EC 2.3.2.27]
* DTX1 (129341267): E3 ubiquitin-protein ligase DTX1 [K06058; EC 2.3.2.27]
* DTX2 (129344942): probable E3 ubiquitin-protein ligase DTX2 isoform X1 [K06058; EC 2.3.2.27]
* DTX3 (129346634): probable E3 ubiquitin-protein ligase DTX3 [K06058; EC 2.3.2.27]
* ADAM17 (129333377): disintegrin and metalloproteinase domain-containing protein 17 [K06059; EC 3.4.24.86]
* MAML2 (129326622): mastermind [K06061]
* MAML1 (129328627): mastermind [K06061]
* MAML3 (129336682): mastermind [K06061]
* KAT2B (129337637): histone acetyltransferase KAT2B isoform X1 [K06062; EC 2.3.1.48]
* KAT2A (129340608): histone acetyltransferase KAT2A [K06062; EC 2.3.1.48]
* SNW1 (129323766): SNW domain-containing protein 1 [K06063]
* NCOR2 (129341502): nuclear receptor corepressor 2 isoform X1 [K06065]
* CIRSR (129324345): CBF1 interacting corepressor [K06066]
* HDAC2 (129327543): histone deacetylase 2 [K06067; EC 3.5.1.98]
* HDAC1 (129343243): histone deacetylase 1 [K06067; EC 3.5.1.98]
* PSENEN (129343391): presenilin enhancer 2 [K06170]
* NCSTN (129337942): nicastrin [K06171]
* 129334305: gamma-secretase subunit APH-1 [K06172]
* APH1A (129342855): gamma-secretase subunit APH-1 [K06172]
* HEY1 (129333021): hairy and enhancer of split related with YRPW motif [K09091]
* HEY2 (129333268): hairy and enhancer of split related with YRPW motif [K09091]
* HEYL (129343621): hairy and enhancer of split related with YRPW motif [K09091]
* NOTCH4 (129329362): Notch 4 [K20996]
* JAG2 (129324139): jagged-2 [K21635]
* ATXN1 (129333851): ataxin-1 [K23616]
* ATXN1L (129343910): ataxin-1 [K23616]
* SPEN (129344588): msx2-interacting protein isoform X1 [K25100]
* NRARP (129342626): Notch-regulated ankyrin repeat-containing protein [K26480]
